Organism: Panicum hallii
Source: MapMan bin assignment (PLAZA 5.0)

Alpha subcomplex (11):
Pahal.1G447200 Pahal.3G196700 Pahal.3G237700 Pahal.5G149000 Pahal.5G188801 Pahal.5G325800 Pahal.7G095200 Pahal.9G366900 Pahal.9G488500 Pahal.9G500600 Pahal.9G571700

Carbonic anhydrase component (2):
Pahal.2G466700, Pahal.5G407300

Component CAL (1):
Pahal.1G241900

Beta subcomplex (11):
Pahal.6G258300, Pahal.5G170600, Pahal.9G393100, Pahal.9G619300, Pahal.4G009000, Pahal.9G371100, Pahal.6G208900, Pahal.2G312200, Pahal.1G272400, Pahal.5G157500, Pahal.4G016000

Component NduFS4 (1):
Pahal.2G429600

Component NduFS5 (1):
Pahal.6G300000

Component NduFS6 (1):
Pahal.6G042300

Component NDUFC1 (1):
Pahal.2G366600

Component NDUFC2 (1):
Pahal.2G378600

Component P1 (1):
Pahal.9G132300

Component P2 (1):
Pahal.2G132700

MapMan bin: Cellular respiration > oxidative phosphorylation > NADH dehydrogenase complex > non-core modules
Identifier: 2.4.1.4
Parent bin: Cellular respiration > oxidative phosphorylation > NADH dehydrogenase complex
Child terms with annotated genes: Cellular respiration > oxidative phosphorylation > NADH dehydrogenase complex > non-core modules > alpha subcomplex (11); Cellular respiration > oxidative phosphorylation > NADH dehydrogenase complex > non-core modules > carbonic anhydrase component (gamma-CA) (2); Cellular respiration > oxidative phosphorylation > NADH dehydrogenase complex > non-core modules > component CAL (1); Cellular respiration > oxidative phosphorylation > NADH dehydrogenase complex > non-core modules > beta subcomplex (11); Cellular respiration > oxidative phosphorylation > NADH dehydrogenase complex > non-core modules > component NduFS4 (1); Cellular respiration > oxidative phosphorylation > NADH dehydrogenase complex > non-core modules > component NduFS5 (1); Cellular respiration > oxidative phosphorylation > NADH dehydrogenase complex > non-core modules > component NduFS6 (1); Cellular respiration > oxidative phosphorylation > NADH dehydrogenase complex > non-core modules > component NDUFC1 (1); Cellular respiration > oxidative phosphorylation > NADH dehydrogenase complex > non-core modules > component NDUFC2 (1); Cellular respiration > oxidative phosphorylation > NADH dehydrogenase complex > non-core modules > component P1 (1); Cellular respiration > oxidative phosphorylation > NADH dehydrogenase complex > non-core modules > component P2 (1)
